Amino acids and related molecules in Dehalogenimonas formicexedens NSZ 14
Subsystem of EMBL GEMs Dehalogenimonas formicexedens NSZ 14, a genome-scale metabolic model of Dehalogenimonas formicexedens NSZ 14. It holds 10 reactions and 8 genes.
The model file names no subsystems; reactions are grouped by the subsystem or pathway that their identifiers have in BiGG, VMH, KEGG or MetaCyc, so a group may be only a fragment of its pathway.

- (R)-2,3-Dihydroxy-3-methylpentanoate -> H2O + R 2 Oxo 3 methylpentanoate in the cytosol. Dihydroxy acid dehydratase  2 3 dihydroxy 3 methylpentanoate, encoded by WP_076003813.1.
- H2O + L-Isoleucine + NAD+ <-> H+ + NADH + Ammonium + R 2 Oxo 3 methylpentanoate in the cytosol. Isoleucine dehydrogenase (EC 1.4.1.20, 1.4.1.9), no gene assigned.
- L-Glutamine + 5-[(5-phospho-1-deoxyribulos-1-ylamino)methylideneamino]-1-(5-phosphoribosyl)imidazole-4-carboxamide -> 5-Amino-1-(5-Phospho-D-ribosyl)imidazole-4-carboxamide + D-erythro-1-(Imidazol-4-yl)glycerol 3-phosphate + L-Glutamate + 2 H+ in the cytosol. Imidazole glycerol 3 phosphate synthase (EC 2.4.2.-, 4.1.3.-, 4.3.2.), encoded by WP_076004080.1.
- D-erythro-1-(Imidazol-4-yl)glycerol 3-phosphate + H+ -> H2O + 3-(Imidazol-4-yl)-2-oxopropyl phosphate in the cytosol. Imidazoleglycerol phosphate dehydratase (EC 4.2.1.19), encoded by WP_076003803.1.
- N2-Acetyl-L-ornithine + L-Glutamate <-> N-Acetyl-L-glutamate + L Ornithine in the cytosol. Ornithine transacetylase (EC 2.3.1.35), encoded by WP_076003698.1.
- Carbamoyl phosphate + L Ornithine <-> L-Citrulline + H+ + Phosphate in the cytosol. Ornithine carbamoyltransferase (EC 2.1.3.3), encoded by WP_076004505.1.
- H+ + H2O + 1-(5-Phosphoribosyl)-AMP -> 1-(5-Phosphoribosyl)-5-[(5-phosphoribosylamino)methylideneamino]imidazole-4-carboxamide in the cytosol. Phosphoribosyl AMP cyclohydrolase (EC 3.5.4.19), encoded by WP_076004456.1.
- L-Aspartate + 2-keto-4-methylthiobutyrate -> L-Methionine + Oxaloacetate in the cytosol. 2 keto 4 methylthiobutyrate transamination, encoded by WP_076003917.1.
- Hydrogen peroxide + L-Methionine -> H2O + L Methionine S oxide in the cytosol. L methionine S oxide reductase  H2O2, encoded by WP_076003745.1.
- Reduced thioredoxin + L Methionine S oxide -> H2O + L-Methionine + Oxidized thioredoxin in the cytosol. L methionine S oxide reductase  trdrd (EC 1.8.4.13, 1.8.4.14), encoded by WP_076003745.1.

Genes: WP_076003813.1, WP_076004080.1, WP_076003803.1, WP_076003745.1, WP_076004505.1, WP_076003698.1, WP_076004456.1, WP_076003917.1